Pathway: Chloroalkane and chloroalkene degradation - Segatella baroniae
KEGG pathway sbao00625
Organism: Segatella baroniae (Prokaryotes > Bacteria > Bacteroidota > Segatella)
Genes are placed on KEGG's reference pathway by orthology. The organism may not use every step.
Only part of this genome's gene assignments is listed here.
Class: Metabolism > Xenobiotics biodegradation and metabolism

Reactions:
- Acetylene => Ethylene. Acetylene + Reduced ferredoxin + 2 H+ + ATP + H2O <=> Ethylene + Oxidized ferredoxin + ADP + Orthophosphate (R05496, EC 1.18.6.1). Catalysed by nitrogenase iron protein NifH: nifH (L6469_11420).
